Nitrate reduction (assimilation) in Cellulomonas triticagri

Class: Nitrogen metabolism. Proteins placed by automatic annotation (unreviewed entries).

Member: assimilatory sulfite reductase (ferredoxin) (EC 1.8.7.1). Genes: EBM89_11900 (A0A3M2J6N5)
  hydrogen sulfide + 6 oxidized [2Fe-2S]-[ferredoxin] + 3 H2O = sulfite + 6 reduced [2Fe-2S]-[ferredoxin] + 7 H(+) [RHEA:23132]
